Pathway: O-Antigen nucleotide sugar biosynthesis - Lactobacillus taiwanensis
KEGG pathway lta00541
Organism: Lactobacillus taiwanensis (Prokaryotes > Bacteria > Bacilli > Lactobacillus)
Projected from a reference pathway through KEGG orthologs, so not all of it need apply to this organism.
Class: Metabolism > Glycan biosynthesis and metabolism

dTDP-L-Rha biosynthesis, Glc-1P => dTDP-L-Rha (module M00793, complete in this genome):
Step 1: D-Glucose 1-phosphate => dTDP-glucose. dTTP + D-Glucose 1-phosphate <=> Diphosphate + dTDP-glucose (R02328, EC 2.7.7.24). Catalysed by glucose-1-phosphate thymidylyltransferase: rfbA (H1A07_05390).
Step 2: dTDP-glucose => dTDP-4-oxo-6-deoxy-D-glucose. dTDP-glucose <=> dTDP-4-oxo-6-deoxy-D-glucose + H2O (R06513, EC 4.2.1.46). Catalysed by dTDP-glucose 4,6-dehydratase: rfbB (H1A07_05395).
Step 3: dTDP-4-oxo-6-deoxy-D-glucose <=> dTDP-4-dehydro-beta-L-rhamnose (R06514, EC 5.1.3.13). Catalysed by dTDP-4-dehydrorhamnose 3,5-epimerase: rfbC (H1A07_05385).
Step 4: dTDP-4-dehydro-beta-L-rhamnose => dTDP-L-rhamnose. dTDP-L-rhamnose + NADP+ <=> dTDP-4-dehydro-beta-L-rhamnose + NADPH + H+ (R02777, EC 1.1.1.133). Catalysed by dTDP-4-dehydrorhamnose reductase: rfbD (H1A07_05380).

Further reactions:
* UDP-N-acetyl-alpha-D-glucosamine <=> UDP-N-acetyl-D-mannosamine (R00420, EC 5.1.3.14). Catalysed by UDP-N-acetylglucosamine 2-epimerase (non-hydrolysing): wecB (H1A07_03175).
* D-Glucose 1-phosphate <=> UDP-glucose. UTP + D-Glucose 1-phosphate <=> Diphosphate + UDP-glucose (R00289, EC 2.7.7.9). Catalysed by UTP--glucose-1-phosphate uridylyltransferase: galU (H1A07_03200).
* N-Acetyl-alpha-D-glucosamine 1-phosphate => UDP-N-acetyl-alpha-D-glucosamine. UTP + N-Acetyl-alpha-D-glucosamine 1-phosphate <=> Diphosphate + UDP-N-acetyl-alpha-D-glucosamine (R00416, EC 2.7.7.23). Catalysed by bifunctional UDP-N-acetylglucosamine pyrophosphorylase / glucosamine-1-phosphate N-acetyltransferase: glmU (H1A07_01130).

Modules complete in this genome:
* dTDP-L-Rha biosynthesis, Glc-1P => dTDP-L-Rha (M00793)
